KDO(2)-lipid A biosynthesis in Rhodobacter ferrooxidans

Class: Glycolipid biosynthesis. Proteins placed by automatic annotation (unreviewed entries).

Other members. Genes: acpP (Rsw2DRAFT_2983, C8S4K5)
